Chemokine signaling pathway - Leptonychotes weddellii (Weddell seal)
KEGG pathway lww04062
Organism: Leptonychotes weddellii (Weddell seal) (Eukaryotes > Animals > Mammals > Carnivora)
The steps and any description are KEGG's general ones. This genome's genes are matched to them by orthology.
Class: Organismal Systems > Immune system

Inflammatory immune response requires the recruitment of leukocytes to the site of inflammation upon foreign insult. Chemokines are small chemoattractant peptides that provide directional cues for the cell trafficking and thus are vital for protective host response. In addition, chemokines regulate plethora of biological processes of hematopoietic cells to lead cellular activation, differentiation and survival. The chemokine signal is transduced by chemokine receptors (G-protein coupled receptors) expressed on the immune cells. After receptor activation, the alpha- and beta-gamma-subunits of G protein dissociate to activate diverse downstream pathways resulting in cellular polarization and actin reorganization. Various members of small GTPases are involved in this process. Induction of nitric oxide and production of reactive oxygen species are as well regulated by chemokine signal via calcium mobilization and diacylglycerol production.

Interactions and regulation (reference wiring, genes placed by orthology)
Key: -> activation, -| inhibition, => induced expression, =| repressed expression, --- binding, -+- dissociation, ..> indirect effect, -/- lost interaction, ... state change.
PPBP group (PPBP, CXCL8, CXCL9, CXCL10, CXCL11, CXCL12, CXCL13, CXCL16, CXCL14, XCL1, CX3CL1, CCL1, CCL4, CCL5, CCL16, CCL17, CCL19, CCL20, CCL21, CCL22, CCL24, CCL25, CCL26, CCL27, CCL28, 102738054 [CXCL5_6], 102738645 [PF4], 102735431 [CCL3], 102737412 [CCL7], 102737101 [CCL8], 102736795 [CCL13], 102731025 [CCL14], 102726694 [CCL15_23], 115942904 [CCL27]) -> CXCR2 group (CXCR2, CXCR3, CXCR4, CXCR5, CXCR6, XCR1, CX3CR1, CCR8, CCR6, CCR9, CCR4, CCR7, CCR2, CCR5, CCR1, CCR3, CCR10) (binding/association)
CXCR2 group -> JAK2/JAK3; GNAI1/GNAI2/GNAI3
CXCR2 group is linked to GNAQ (relation type not given)
JAK2/JAK3 -> STAT1 group (STAT1, STAT2, STAT3, 102749665 [STAT5B]) (phosphorylation)
GNAI1/GNAI2/GNAI3 -| ADCY1 group (ADCY1, ADCY3, ADCY4, ADCY6, ADCY7, ADCY8, ADCY9, 102729355 [ADCY4])
GNAI1/GNAI2/GNAI3 -> LYN group (LYN, HCK, FGR, SRC)
GNAI1/GNAI2/GNAI3 -+- GNB1 group (GNB1, GNB2, GNB3, GNB4, GNB5, GNG2, GNG3, GNG4, GNG5, GNG7, GNG8, GNG10, GNG11, GNG12, GNG14, GNG13, GNGT1, GNGT2, 102745475 [GNB1], 102735164 [GNG5], 102748197 [GNG5])
ADCY1 group -> PRKACB/PRKACA via 3',5'-Cyclic AMP
GNB1 group -> PREX1; PIK3CB group (PIK3CB, PIK3CD, PIK3CA, PIK3R2, PIK3R3, PIK3R1); PLCB1 group (PLCB1, PLCB2, PLCB3, PLCB4, PLCG1)
PIK3CB group -> HRAS group (HRAS, KRAS, NRAS, 115936553 [HRAS]); PRKCZ (indirect effect)
PIK3CB group -> AKT3/AKT2/AKT1; PREX1 via Phosphatidylinositol-3,4,5-trisphosphate
PIK3CB group -> ITK
PIK3CB group -> PTK2 (phosphorylation)
PRKCZ -> MAPK1/MAPK3
HRAS group -> RAF1/BRAF
RAF1/BRAF -> MAP2K1 (phosphorylation)
MAP2K1 -> MAPK1/MAPK3 (phosphorylation)
PREX1 -> RAC1/RAC2/RAC3
RAC1/RAC2/RAC3 -> PAK1 (indirect effect)
AKT3/AKT2/AKT1 ..> CHUK/IKBKB/IKBKG (phosphorylation)
AKT3/AKT2/AKT1 -| GSK3A/GSK3B; FOXO3 (phosphorylation)
CHUK/IKBKB/IKBKG phosphorylates NFKBIA/NFKBIB
NFKBIA/NFKBIB -+- NFKB1/RELA
ITK -> VAV1/VAV2/VAV3
VAV1/VAV2/VAV3 -> RAC1/RAC2/RAC3; 102738654 [RHOA]/102739474 [RHOA]
VAV1/VAV2/VAV3 -> CDC42/102740357 [CDC42] (indirect effect)
CDC42/102740357 [CDC42] -> PAK1; WAS; the complex of PARD3 + PRKCZ + TIAM1
102738654 [RHOA]/102739474 [RHOA] -> ROCK1/ROCK2
PTK2 -> PXN (phosphorylation)
PTK2 --- BCAR1
BCAR1 --- CRKL
PLCB1 group -> D-myo-Inositol 1,4,5-trisphosphate
PLCB1 group -> PRKCB/PRKCD/102730196 [PRKCD] via Diacylglycerol
PRKCB/PRKCD/102730196 [PRKCD] -> NCF1; PTK2B (indirect effect)
PTK2B -> the complex of PTK2 + CRKL + BCAR1 + PXN
LYN group -> SHC1 group (SHC1, SHC2, SHC3, SHC4); ITK
LYN group -> PIK3CB group; ELMO1; PTK2B; PTK2 (phosphorylation)
LYN group is linked to PIK3CG/PIK3R6 (relation type not given)
SHC1 group --- GRB2
GRB2 --- SOS2/SOS1
SOS2/SOS1 -> HRAS group (indirect effect)
PIK3CG/PIK3R6 is linked to Phosphatidylinositol-3,4,5-trisphosphate (relation type not given)
PIK3CG/PIK3R6 is linked to ITK, PTK2, HRAS group and PRKCZ (relation type not given)
ELMO1 -> RAC1/RAC2/RAC3
PTK2B --- PXN; CRKL
GNAQ is linked to PLCB1 group (relation type not given)
GRK1 group (GRK1, GRK7, GRK2, GRK6, GRK4) phosphorylates CXCR2 group
TIAM1 -> RAC1/RAC2/RAC3
ARRB1/ARRB2 --- CXCR2 group
Diacylglycerol -> RASGRP2 (indirect effect)
RASGRP2 -> RAP1A/RAP1B
RAP1A/RAP1B -> CDC42/102740357 [CDC42] (indirect effect)
Calcium cation -> RASGRP2 (indirect effect)
Calcium cation -> PRKCB/PRKCD/102730196 [PRKCD]

Genes
GRK1 (102732786): rhodopsin kinase GRK1 [K00909; EC 2.7.11.14]
GRK7 (102736072): rhodopsin kinase GRK7 [K00909; EC 2.7.11.14]
GRK2 (102734997): beta-adrenergic receptor kinase 1 isoform X1 [K00910; EC 2.7.11.15]
PIK3CB (102738988): phosphatidylinositol 4,5-bisphosphate 3-kinase catalytic subunit beta isoform isoform X1 [K00922; EC 2.7.1.153]
PIK3CD (102743753): phosphatidylinositol 4,5-bisphosphate 3-kinase catalytic subunit delta isoform isoform X4 [K00922; EC 2.7.1.153]
PIK3CA (102749194): phosphatidylinositol 4,5-bisphosphate 3-kinase catalytic subunit alpha isoform [K00922; EC 2.7.1.153]
PLCG1 (102727444): 1-phosphatidylinositol 4,5-bisphosphate phosphodiesterase gamma-1 [K01116; EC 3.1.4.11]
BAD (102728568): bcl2-associated agonist of cell death [K02158]
NFKB1 (102732435): nuclear factor NF-kappa-B p105 subunit-like [K02580]
NFKBIB (102732489): NF-kappa-B inhibitor beta [K02581]
PIK3R2 (102726443): phosphatidylinositol 3-kinase regulatory subunit beta [K02649]
PIK3R3 (102728383): phosphoinositide-3-kinase regulatory subunit alpha/beta/delta [K02649]
PIK3R1 (102751021): phosphatidylinositol 3-kinase regulatory subunit alpha isoform X1 [K02649]
HRAS (102735541): GTPase HRas [K02833]
115936553: GTPase HRas [K02833]
GSK3B (102742516): glycogen synthase kinase-3 beta isoform X1 [K03083; EC 2.7.11.26]
SOS2 (102741455): son of sevenless homolog 2 [K03099]
SOS1 (102745822): LOW QUALITY PROTEIN: son of sevenless homolog 1 [K03099]
CXCR2 (102734017): C-X-C chemokine receptor type 2-like [K04175]
CCR1 (102742656): C-C chemokine receptor type 1 [K04176]
CCR2 (102744608): C-C chemokine receptor type 2 [K04177]
CCR3 (102742365): C-C chemokine receptor type 3 [K04178]
CCR4 (102741788): C-C chemokine receptor type 4 [K04179]
CCR5 (102744296): C-C chemokine receptor type 5 [K04180]
CCR6 (102745851): C-C chemokine receptor type 6 [K04181]
CCR7 (102735602): C-C chemokine receptor type 7 isoform X1 [K04182]
CCR8 (102742859): C-C chemokine receptor type 8 [K04183]
CCR9 (102731955): C-C chemokine receptor type 9 [K04184]
CCR10 (102730531): C-C chemokine receptor type 10 [K04185]
CXCR3 (102732960): C-X-C chemokine receptor type 3 [K04188]
CXCR4 (102747594): C-X-C chemokine receptor type 4 [K04189]
CXCR5 (102733789): C-X-C chemokine receptor type 5 isoform X1 [K04190]
CXCR6 (102731653): C-X-C chemokine receptor type 6 [K04191]
CX3CR1 (102739485): CX3C chemokine receptor 1 [K04192]
XCR1 (102727731): XC chemokine receptor 1 [K04193]
PARD3 (102733787): partitioning defective 3 homolog [K04237]
PRKACB (102729236): cAMP-dependent protein kinase catalytic subunit beta isoform X1 [K04345; EC 2.7.11.11]
PRKACA (102735449): cAMP-dependent protein kinase catalytic subunit alpha isoform X1 [K04345; EC 2.7.11.11]
GNG12 (102736718): guanine nucleotide-binding protein G(I)/G(S)/G(O) subunit gamma-12 [K04347]
GNG14 (102748147): putative guanine nucleotide-binding protein G(I)/G(S)/G(O) subunit gamma-14 [K04347]
RAP1A (102742414): ras-related protein Rap-1A [K04353]
GRB2 (102743972): growth factor receptor-bound protein 2 [K04364]
BRAF (102748850): serine/threonine-protein kinase B-raf isoform X1 [K04365; EC 2.7.11.1]
RAF1 (102726914): RAF proto-oncogene serine/threonine-protein kinase isoform X1 [K04366; EC 2.7.11.1]
MAP2K1 (102750302): dual specificity mitogen-activated protein kinase kinase 1 [K04368; EC 2.7.12.2]
MAPK1 (102727849): mitogen-activated protein kinase 1 [K04371; EC 2.7.11.24]
MAPK3 (102730012): mitogen-activated protein kinase 3 [K04371; EC 2.7.11.24]
RAC1 (102733229): ras-related C3 botulinum toxin substrate 1 [K04392]
102740357: cell division control protein 42 homolog [K04393]
CDC42 (102749299): cell division control protein 42 homolog [K04393]
PAK1 (102749670): serine/threonine-protein kinase PAK 1 [K04409; EC 2.7.11.1]
CRKL (102741313): crk-like protein [K04438]
ARRB1 (102726331): beta-arrestin [K04439]
ARRB2 (102732613): beta-arrestin [K04439]
JAK2 (102745262): tyrosine-protein kinase JAK2 isoform X1 [K04447; EC 2.7.10.2]
AKT3 (102734291): RAC-gamma serine/threonine-protein kinase isoform X1 [K04456; EC 2.7.11.1]
AKT2 (102747309): RAC-beta serine/threonine-protein kinase isoform X1 [K04456; EC 2.7.11.1]
AKT1 (102749871): RAC-alpha serine/threonine-protein kinase isoform X2 [K04456; EC 2.7.11.1]
CHUK (102728853): inhibitor of nuclear factor kappa-B kinase subunit alpha isoform X1 [K04467; EC 2.7.11.10]
102738654: LOW QUALITY PROTEIN: transforming protein RhoA-like [K04513]
102739474: transforming protein RhoA-like [K04513]
ROCK1 (102734862): rho-associated protein kinase 1 isoform X3 [K04514; EC 2.7.11.39]
GNB1 (102733062): guanine nucleotide-binding protein G(I)/G(S)/G(T) subunit beta-1 [K04536]
102745475: guanine nucleotide-binding protein G(I)/G(S)/G(T) subunit beta-1 [K04536]
GNB2 (102740677): guanine nucleotide-binding protein G(I)/G(S)/G(T) subunit beta-2 [K04537]
GNB4 (102733448): guanine nucleotide-binding protein subunit beta-4 [K04538]
GNB5 (102725604): guanine nucleotide-binding protein subunit beta-5 [K04539]
GNG3 (102744808): guanine nucleotide-binding protein G(I)/G(S)/G(O) subunit gamma-3 [K04540]
GNG4 (102747228): guanine nucleotide-binding protein G(I)/G(S)/G(O) subunit gamma-4 [K04541]
GNG5 (102732481): guanine nucleotide-binding protein G(I)/G(S)/G(O) subunit gamma-5 [K04542]
102735164: guanine nucleotide-binding protein G(I)/G(S)/G(O) subunit gamma-5 [K04542]
102748197: guanine nucleotide-binding protein G(I)/G(S)/G(O) subunit gamma-5 [K04542]
GNG7 (102749236): guanine nucleotide-binding protein G(I)/G(S)/G(O) subunit gamma-7 [K04543]
GNG8 (102731100): guanine nucleotide-binding protein G(I)/G(S)/G(O) subunit gamma-8 [K04544]
GNG10 (102729125): guanine nucleotide-binding protein G(I)/G(S)/G(O) subunit gamma-10 [K04545]
GNG11 (102742669): guanine nucleotide-binding protein G(I)/G(S)/G(O) subunit gamma-11 [K04546]
GNG13 (102739395): guanine nucleotide-binding protein G(I)/G(S)/G(O) subunit gamma-13 isoform X2 [K04547]
GNGT1 (102743177): guanine nucleotide-binding protein G(T) subunit gamma-T1 [K04548]
GNGT2 (102735798): guanine nucleotide-binding protein G(I)/G(S)/G(O) subunit gamma-T2 isoform X2 [K04549]
GNAI1 (102726697): guanine nucleotide-binding protein G(i) subunit alpha-1 isoform X1 [K04630]
GNAI2 (102749575): guanine nucleotide-binding protein G(i) subunit alpha-2 [K04630]
GNAI3 (102750373): guanine nucleotide-binding protein G(i) subunit alpha [K04630]
GNAQ (102731450): guanine nucleotide-binding protein G(q) subunit alpha [K04634]
STAT3 (102748936): signal transducer and activator of transcription 3 [K04692]
NFKBIA (102725682): NF-kappa-B inhibitor alpha [K04734]
RELA (102739707): transcription factor p65 [K04735]
CXCR2 (102733354): C-X-C chemokine receptor type 2 [K05050]
102738645: platelet factor 4 [K05407]
102735431: C-C motif chemokine 3 [K05408]
CXCL9 (102740612): C-X-C motif chemokine 9 [K05416]
102738054: C-X-C motif chemokine 5/6 [K05506]
XCL1 (102743023): C motif chemokine [K05507]
CX3CL1 (102747754): fractalkine-like [K05508]
102737412: C-C motif chemokine 7 [K05509]
102726694: C-C motif chemokine 15/23 [K05511]
CCL19 (102734586): C-C motif chemokine 19 [K05512]
CCL28 (102749530): C-C motif chemokine 28 [K05513]
CCL1 (102738006): C-C motif chemokine 1 [K05514]
SRC (102734775): proto-oncogene tyrosine-protein kinase Src isoform X3 [K05704; EC 2.7.10.2]
PTK2 (102734509): focal adhesion kinase 1 isoform X1 [K05725; EC 2.7.10.2]
BCAR1 (102726881): breast cancer anti-estrogen resistance protein 1-like isoform X1 [K05726]
VAV1 (102727306): proto-oncogene vav [K05730]
VAV2 (102743481): guanine nucleotide exchange factor VAV2-like [K05730]
VAV3 (102750343): guanine nucleotide exchange factor VAV3 isoform X1 [K05730]
TIAM1 (102736196): T-lymphoma invasion and metastasis-inducing protein 1 [K05731]
WAS (102734384): Wiskott-Aldrich syndrome protein [K05747]
PXN (102728775): paxillin isoform X1 [K05760]
LYN (102748833): tyrosine-protein kinase Lyn [K05854; EC 2.7.10.2]
PLCB1 (102736489): 1-phosphatidylinositol 4,5-bisphosphate phosphodiesterase beta-1 [K05858; EC 3.1.4.11]
PLCB2 (102739019): 1-phosphatidylinositol 4,5-bisphosphate phosphodiesterase beta-2 isoform X1 [K05858; EC 3.1.4.11]
PLCB3 (102750198): 1-phosphatidylinositol 4,5-bisphosphate phosphodiesterase beta-3 [K05858; EC 3.1.4.11]
PLCB4 (102751213): 1-phosphatidylinositol 4,5-bisphosphate phosphodiesterase beta-4 [K05858; EC 3.1.4.11]
PTK2B (102736119): protein-tyrosine kinase 2-beta [K05871; EC 2.7.10.2]
102730196: protein kinase C delta type [K06068; EC 2.7.11.13]
PRKCD (102751076): protein kinase C delta type [K06068; EC 2.7.11.13]
SHC1 (102738885): SHC-transforming protein 1 [K06279]
IKBKB (102750184): inhibitor of nuclear factor kappa-B kinase subunit beta isoform X2 [K07209; EC 2.7.11.10]
IKBKG (102742694): NF-kappa-B essential modulator [K07210]
ITK (102738058): tyrosine-protein kinase ITK/TSK [K07363; EC 2.7.10.2]
GNB3 (102732783): guanine nucleotide-binding protein G(I)/G(S)/G(T) subunit beta-3 isoform X1 [K07825]
GNG2 (102725746): guanine nucleotide-binding protein G(I)/G(S)/G(O) subunit gamma-2 [K07826]
KRAS (102727145): GTPase KRas [K07827]
NRAS (102746431): GTPase NRas [K07828]
RAP1B (102732389): ras-related protein Rap-1b [K07836]
RAC2 (102731700): ras-related C3 botulinum toxin substrate 2 isoform X1 [K07860]
RAC3 (102746808): ras-related C3 botulinum toxin substrate 3 [K07861]
NCF1 (102735304): neutrophil cytosol factor 1 [K08011]
ADCY1 (102739347): adenylate cyclase type 1 [K08041; EC 4.6.1.1]
ADCY3 (102741598): adenylate cyclase type 3 [K08043; EC 4.6.1.1]
102729355: adenylate cyclase type 4-like isoform X1 [K08044; EC 4.6.1.1]
ADCY4 (102750941): adenylate cyclase type 4 [K08044; EC 4.6.1.1]
ADCY6 (102734024): adenylate cyclase type 6 isoform X1 [K08046; EC 4.6.1.1]
ADCY7 (102732736): adenylate cyclase type 7 isoform X1 [K08047; EC 4.6.1.1]
ADCY8 (102733005): adenylate cyclase type 8-like [K08048; EC 4.6.1.1]
ADCY9 (102728665): adenylate cyclase type 9 [K08049; EC 4.6.1.1]
GRK6 (102742180): G protein-coupled receptor kinase 6 isoform X1 [K08291; EC 2.7.11.16]
GRK4 (102750357): G protein-coupled receptor kinase 4 isoform X1 [K08291; EC 2.7.11.16]
GSK3A (102749237): glycogen synthase kinase-3 alpha [K08822; EC 2.7.11.26]
FGR (102747597): tyrosine-protein kinase Fgr [K08891; EC 2.7.10.2]
HCK (102739741): tyrosine-protein kinase HCK isoform X1 [K08893; EC 2.7.10.2]
FOXO3 (102731932): forkhead box protein O3 [K09408]
PPBP (102738358): platelet basic protein [K10029]
CXCL8 (102737756): interleukin-8 [K10030]
CXCL12 (102749610): stromal cell-derived factor 1 isoform X1 [K10031]
CXCL13 (102730060): C-X-C motif chemokine 13 [K10032]
CXCL14 (102727258): C-X-C motif chemokine 14 [K10033]
CXCL16 (102732908): C-X-C motif chemokine 16 [K10035]
JAK3 (102727785): tyrosine-protein kinase JAK3 isoform X1 [K11218; EC 2.7.10.2]
STAT1 (102731818): signal transducer and activator of transcription 1-alpha/beta [K11220]
STAT2 (102739614): signal transducer and activator of transcription 2 isoform X1 [K11221]
102749665: signal transducer and activator of transcription 5B [K11224]
RASGRP2 (102750966): RAS guanyl-releasing protein 2 [K12361]
PREX1 (102745767): phosphatidylinositol-3,4,5-trisphosphate-dependent Rac exchanger 1 protein [K12365]
ELMO1 (102733274): engulfment and cell motility protein 1 [K12366]
CCL5 (102740920): C-C motif chemokine 5 [K12499]
CXCL10 (102740919): C-X-C motif chemokine 10 [K12671]
CXCL11 (102741215): C-X-C motif chemokine 11 [K12672]
CCL4 (102725792): C-C motif chemokine 4 [K12964]
CCL25 (102745652): C-C motif chemokine 25 [K13072]
CCL20 (102729816): C-C motif chemokine 20 [K14625]
CCL21 (102727828): C-C motif chemokine 21 [K16062]
102736795: C-C motif chemokine 13 [K16595]
102737101: C-C motif chemokine 8 [K16596]
CCL27 (102726606): C-C motif chemokine 27 [K16598]
115942904: C-C motif chemokine 27 [K16598]
ROCK2 (102747780): rho-associated protein kinase 2 [K17388; EC 2.7.11.39]
SHC2 (102727078): SHC-transforming protein 2 [K17447]
SHC3 (102739229): SHC-transforming protein 3 [K17448]
SHC4 (102732584): SHC-transforming protein 4 [K17449]
PRKCZ (102747056): protein kinase C zeta type isoform X1 [K18952; EC 2.7.11.13]
PRKCB (102732903): protein kinase C beta type [K19662; EC 2.7.11.13]
CCL17 (102729997): C-C motif chemokine 17 [K21083]
102731025: C-C motif chemokine 14 [K21092]
CCL16 (102731340): C-C motif chemokine 16 [K21093]
CCL22 (102731835): C-C motif chemokine 22 [K21095]
CCL26 (102728216): C-C motif chemokine 26 [K21096]
CCL24 (102749055): C-C motif chemokine 24 [K21097]
PIK3CG (102744111): phosphatidylinositol 4,5-bisphosphate 3-kinase catalytic subunit gamma isoform isoform X1 [K21289; EC 2.7.1.153]
PIK3R6 (102735278): phosphoinositide-3-kinase regulatory subunit 5/6 [K21290]
